Organism: Quercus lobata
Source: MapMan bin assignment (PLAZA 5.0)

Biosynthesis (5):
CCD7, CYP711A1, D27, CCD8, LBO1

Perception and signal transduction (13):
LOC115954199, LOC115993023, LOC115977357, LOC115987313, LOC115972522, LOC115972523, LOC115989665, LOC115986899, LOC115952477, MAX2, QL02p047225, LOC115969895, LOC115976969

MapMan bin: Phytohormone action > strigolactone
Identifier: 11.9
Parent bin: Phytohormone action
Child terms with annotated genes: Phytohormone action > strigolactone > biosynthesis (5); Phytohormone action > strigolactone > perception and signal transduction (13)
